# Cytoskeleton in muscle cells - Chanodichthys erythropterus (predatory carp)
KEGG pathway cery04820
Organism: Chanodichthys erythropterus (predatory carp) (Eukaryotes > Animals > Fishes > Cypriniformes)
Derived from the reference map by orthology, which does not show that the pathway is active here.
Class: Cellular Processes > Cell motility

Genes
- 137023313: AMP deaminase [K01490; EC 3.5.4.6]
- 137023317: AMP deaminase [K01490; EC 3.5.4.6]
- ampd1 (137026884): AMP deaminase [K01490; EC 3.5.4.6]
- ampd2b (137027134): AMP deaminase [K01490; EC 3.5.4.6]
- ampd2a (137028152): AMP deaminase [K01490; EC 3.5.4.6]
- ampd3a (137030097): AMP deaminase [K01490; EC 3.5.4.6]
- atp1a2a (137003274): sodium/potassium-transporting ATPase subunit alpha-2 isoform X1 [K01539; EC 7.2.2.13]
- 137031660: sodium/potassium-transporting ATPase subunit alpha-1-like [K01539; EC 7.2.2.13]
- atp1a1a.4 (137031767): sodium/potassium-transporting ATPase subunit alpha-1a.4 isoform X1 [K01539; EC 7.2.2.13]
- atp1a3b (137032283): sodium/potassium-transporting ATPase subunit alpha-3b [K01539; EC 7.2.2.13]
- 137032928: sodium/potassium-transporting ATPase subunit alpha-1-like [K01539; EC 7.2.2.13]
- 137032930: sodium/potassium-transporting ATPase subunit alpha-1-like isoform X1 [K01539; EC 7.2.2.13]
- atp1a1b (137035994): sodium/potassium-transporting ATPase subunit alpha-1b isoform X1 [K01539; EC 7.2.2.13]
- atp1a3a (137037954): sodium/potassium-transporting ATPase subunit alpha-3a isoform X1 [K01539; EC 7.2.2.13]
- atp1b3a (137002903): sodium/potassium-transporting ATPase subunit beta-3a [K01540]
- atp1b3b (137004772): sodium/potassium-transporting ATPase subunit beta-3b [K01540]
- atp1b2a (137009084): sodium/potassium-transporting ATPase subunit beta-2a [K01540]
- atp1b1a (137010533): sodium/potassium-transporting ATPase subunit beta-1a [K01540]
- atp1b4 (137021205): protein ATP1B4 isoform X1 [K01540]
- atp1b1b (137032672): sodium/potassium-transporting ATPase subunit beta-1b [K01540]
- atp1b2b (137034444): sodium/potassium-transporting ATPase subunit beta-2b isoform X1 [K01540]
- eno2 (137002107): gamma-enolase isoform X1 [K01689; EC 4.2.1.11]
- eno3 (137009174): beta-enolase [K01689; EC 4.2.1.11]
- eno1a (137009227): enolase 1a, (alpha) isoform X1 [K01689; EC 4.2.1.11]
- eno1b (137011662): enolase 1b, (alpha) [K01689; EC 4.2.1.11]
- fmn2a (137006592): formin 2 [K02184]
- fmn2b (137007744): formin 2 [K02184]
- daam1a (137006088): (RefSeq) disheveled-associated activator of morphogenesis 1 [K04512]
- daam2 (137007172): (RefSeq) disheveled-associated activator of morphogenesis 2 isoform X1 [K04512]
- daam1b (137018874): (RefSeq) disheveled-associated activator of morphogenesis 1b isoform X1 [K04512]
- thbs2b (137007582): (RefSeq) thrombospondin-2 [K04659]
- thbs4b (137012108): (RefSeq) thrombospondin-4-B [K04659]
- thbs2a (137020704): (RefSeq) thrombospondin-2 [K04659]
- comp (137021189): (RefSeq) cartilage oligomeric matrix protein isoform X1 [K04659]
- thbs4a (137034901): (RefSeq) thrombospondin-4a isoform X1 [K04659]
- thbs3a (137036328): (RefSeq) thrombospondin-3a isoform X1 [K04659]
- thbs3b (137037123): (RefSeq) thrombospondin-3b [K04659]
- dcn (137024419): decorin [K04660]
- lama1 (137013756): laminin, alpha 1/2 [K05637]
- lama2 (137019469): laminin, alpha 1/2 [K05637]
- actb2 (137017775): (RefSeq) actin, cytoplasmic 2 [K05692]
- actb1 (137032175): (RefSeq) actin, cytoplasmic 1 [K05692]
- vclb (137007641): (RefSeq) vinculin b isoform X1 [K05700]
- vcla (137020550): (RefSeq) vinculin a isoform X1 [K05700]
- fn1a (137035335): (RefSeq) fibronectin 1a isoform X1 [K05717]
- 137002641: integrin beta-1-like isoform X1 [K05719]
- 137002642: integrin beta-1-like [K05719]
- itgb1a (137013616): integrin beta-1a isoform X1 [K05719]
- myl1 (137035395): myosin light chain 1 [K05738]
- diaph1 (137023958): diaphanous 1 [K05740]
- diaph2 (137021613): diaphanous 2 [K05741]
- diaph3 (137021474): diaphanous 3 [K05745]
- tnnc1a (137008860): troponin C type 1a (slow) [K05865]
- tnnc1b (137009009): troponin C type 1b (slow) [K05865]
- sptan1 (137013319): spectrin alpha, non-erythrocytic (fodrin) [K06114]
- sptbn5 (137006500): spectrin beta, non-erythrocytic 1/4/5 [K06115]
- sptbn1 (137021357): spectrin beta, non-erythrocytic 1/4/5 [K06115]
- 137022555: spectrin beta, non-erythrocytic 1/4/5 [K06115]
- sptbn4a (137034981): spectrin beta, non-erythrocytic 1/4/5 [K06115]
- col1a1b (137007409): collagen type I alpha [K06236]
- col1a1a (137017409): collagen type I alpha [K06236]
- col1a2 (137037497): collagen type I alpha [K06236]
- col4a4 (137004200): (RefSeq) collagen alpha-4(IV) chain [K06237]
- col4a3 (137004691): (RefSeq) collagen alpha-5(IV) chain [K06237]
- col4a6 (137030301): (RefSeq) collagen alpha-6(IV) chain [K06237]
- col4a5 (137031182): (RefSeq) collagen alpha-5(IV) chain [K06237]
- col4a2 (137035392): (RefSeq) collagen alpha-2(IV) chain isoform X1 [K06237]
- col4a1 (137035394): (RefSeq) collagen alpha-1(IV) chain [K06237]
- 137020281: collagen alpha-6(VI) chain-like isoform X1 [K06238]
- col6a1 (137021465): (RefSeq) collagen alpha-1(VI) chain [K06238]
- col6a2 (137021466): (RefSeq) collagen alpha-2(VI) chain [K06238]
- col6a4a (137033080): (RefSeq) collagen alpha-6(VI) chain [K06238]
- 137035449: collagen alpha-3(VI) chain-like [K06238]
- 137035640: collagen alpha-3(VI) chain-like isoform X1 [K06238]
- agrn (137009753): agrin [K06254]
- hspg2 (137009377): (RefSeq) basement membrane-specific heparan sulfate proteoglycan core protein isoform X1 [K06255]
- dag1 (137027628): dystroglycan 1 [K06265]
- tln2b (137014641): (RefSeq) talin-2 [K06271]
- tln1 (137028946): (RefSeq) talin-1 isoform X1 [K06271]
- tln2a (137029847): (RefSeq) talin-2a isoform X1 [K06271]
- zyx (137031086): zyxin [K06273]
- itga2b (137017418): (RefSeq) integrin alpha-IIb isoform X1 [K06476]
- itga1 (137028865): (RefSeq) integrin alpha-1 [K06480]
- itga2.2 (137028866): integrin alpha-2 isoform X1 [K06481]
- itga3b (137007967): (RefSeq) integrin alpha-3b isoform X1 [K06482]
- itga3a (137017727): (RefSeq) integrin alpha-3 [K06482]
- itga4 (137036526): (RefSeq) integrin alpha-4 [K06483]
- itga5 (137009189): (RefSeq) integrin alpha-5 [K06484]
- itga6l (137021713): (RefSeq) integrin alpha-6 [K06485]
- itga6b (137031575): (RefSeq) integrin alpha-6b isoform X1 [K06485]
- itga6a (137035697): (RefSeq) integrin alpha-6 isoform X1 [K06485]
- itgav (137035338): integrin alpha-V [K06487]
- itgb3b (137007436): integrin beta-3b [K06493]
- itgb3a (137017442): integrin beta-3a isoform X1 [K06493]
- itgb4 (137026906): (RefSeq) integrin beta-4 isoform X1 [K06525]
- itga7 (137021793): (RefSeq) integrin alpha-7 isoform X1 [K06583]
- itga8 (137027052): integrin alpha 8 [K06584]
- itga9 (137020299): integrin alpha 9 [K06585]
- itga10 (137031645): integrin alpha 10 [K06586]
- itga11b (137014733): integrin alpha 11 [K06587]
- itga11a (137030440): integrin alpha 11 [K06587]
- itgb5 (137035448): integrin beta 5 [K06588]
- itgb6 (137021633): (RefSeq) integrin beta-6 isoform X1 [K06589]
- itgb7 (137010887): (RefSeq) integrin beta-7 [K06590]
- itgb8 (137037436): (RefSeq) integrin beta-8 isoform X1 [K06591]
- fbn1 (137023500): fibrillin-1 isoform X1 [K06825]
- nid2a (137006096): nidogen (entactin) [K06826]
- nid2b (137018716): nidogen (entactin) [K06826]
- nid1a (137020316): nidogen (entactin) [K06826]
- 137021324: nidogen (entactin) [K06826]
- dsg2l (137002708): desmoglein 2 [K07597]
- dsg2.1 (137018767): desmoglein 2 [K07597]
- dsc2l (137019410): (RefSeq) desmocollin 2-like protein [K07601]
- viml (137003188): (RefSeq) vimentin like [K07606]
- vimr1 (137013252): vimentin [K07606]
- vim (137013494): (RefSeq) vimentin [K07606]
- desmb (137011172): desmin [K07610]
- ngs (137023840): desmin [K07610]
- desma (137035966): desmin [K07610]
- lmnl3 (137009805): lamin B [K07611]
- lmnb2 (137028083): lamin B [K07611]
- lmnb1 (137028975): lamin B [K07611]
- bgnb (137008979): biglycan [K08118]
- bgna (137026282): biglycan [K08118]
- col9a2 (137002155): collagen type IX alpha [K08131]
- col9a3 (137008748): collagen type IX alpha [K08131]
- col9a1b (137020244): collagen type IX alpha [K08131]
- col9a1a (137021638): collagen type IX alpha [K08131]
- 137037813: collagen type IX alpha [K08131]
- capn3a (137006092): calpain-3 [K08573; EC 3.4.22.54]
- ank2b (137030138): ankyrin-2 [K09255]
- ank2a (137032579): ankyrin-2 [K09255]
- csrp1a (137009549): cysteine and glycine-rich protein [K09377]
- csrp1b (137010995): cysteine and glycine-rich protein [K09377]
- csrp2 (137024194): cysteine and glycine-rich protein [K09377]
- csrp3 (137029938): cysteine and glycine-rich protein [K09377]
- jupa (137021649): (RefSeq) junction plakoglobin a [K10056]
- jupb (137037309): (RefSeq) junction plakoglobin [K10056]
- myl2b (137026229): myosin, light chain 2b, regulatory, cardiac, slow [K10351]
- myl2a (137033712): myosin regulatory light chain 2a [K10351]
- myh11a (137011308): myosin-11a isoform X1 [K10352]
- myh10 (137011469): myosin-10 isoform X1 [K10352]
- myh9a (137011597): myosin-9a isoform X1 [K10352]
- 137017171: myosin-9-like isoform X1 [K10352]
- capza1a (137010808): (RefSeq) F-actin-capping protein subunit alpha-1a [K10364]
- capza1b (137027110): (RefSeq) F-actin-capping protein subunit alpha-1b isoform X1 [K10364]
- capzb (137028416): (RefSeq) F-actin-capping protein subunit beta isoform X1 [K10365]
- dmd (137031507): dystrophin [K10366]
- tmod2 (137023125): tropomodulin [K10370]
- tmod1 (137032542): tropomodulin [K10370]
- tmod4 (137034340): tropomodulin [K10370]
- tnni1a (137009033): troponin I, slow skeletal muscle [K10371]
- tnni1b (137010996): troponin I, slow skeletal muscle [K10371]
- 137015457: troponin I, slow skeletal muscle [K10371]
- 137015458: troponin I, slow skeletal muscle [K10371]
- tnni4b.1 (137015460): troponin I, slow skeletal muscle [K10371]
- tnni1c (137023205): troponin I, slow skeletal muscle [K10371]
- tnni1d (137023977): troponin I, slow skeletal muscle [K10371]
- tnni4a (137024437): troponin I, slow skeletal muscle [K10371]
- tnnt1 (137017591): troponin T, slow skeletal muscle [K10372]
- tpm3 (137001994): tropomyosin alpha-3 chain isoform X1 [K10373]
- tpm1 (137014705): tropomyosin alpha-1 chain isoform X1 [K10373]
- tpma (137029846): tropomyosin alpha-1 chain isoform X1 [K10373]
- tpm2 (137028947): tropomyosin beta chain isoform X1 [K10374]
- tpm4b (137002847): tropomyosin 4b isoform X1 [K10375]
- tpm4a (137027681): tropomyosin 4a isoform X1 [K10375]
- dspa (137002550): (RefSeq) desmoplakin-A isoform X1 [K10381]
- dspb (137019252): (RefSeq) desmoplakin-B isoform X1 [K10381]
- plecb (137030053): plectin [K10388]
- pleca (137037077): plectin [K10388]
- trim54 (137019129): (RefSeq) tripartite motif-containing protein 54 isoform X1 [K10653]
- trim55a (137002594): (RefSeq) tripartite motif-containing protein 55a isoform X1 [K10654]
- trim101 (137009708): (RefSeq) tripartite motif containing 101 [K10654]
- trim55b (137013416): (RefSeq) tripartite motif-containing protein 55b isoform X1 [K10654]
- trim63a (137011556): (RefSeq) E3 ubiquitin-protein ligase TRIM63a [K10655; EC 2.3.2.27]
- tnnc2.2 (137008954): troponin C, skeletal muscle [K12042]
- tnnc2.1 (137009054): troponin C, skeletal muscle [K12042]
- 137014609: troponin I, fast skeletal muscle [K12043]
- tnni2a.1 (137014618): troponin I, fast skeletal muscle [K12043]
- 137014660: troponin I, fast skeletal muscle [K12043]
- tnni2a.2 (137014675): troponin I, fast skeletal muscle [K12043]
- tnni2b.1 (137030375): troponin I, fast skeletal muscle [K12043]
- 137030376: troponin I, fast skeletal muscle [K12043]
- tnnt2a (137008858): troponin T type 2a (cardiac) [K12045]
- tnnt2b (137010569): troponin T, cardiac muscle isoforms [K12045]
- tnnt2d (137014784): troponin T2d, cardiac [K12045]
- tnnt2e (137024287): troponin T2e, cardiac isoform X1 [K12045]
- tnnt2c (137024358): troponin T2c, cardiac isoform X1 [K12045]
- tnnt3a (137014620): troponin T, fast skeletal muscle [K12046]
- tnnt3b (137030721): troponin T, fast skeletal muscle [K12046]
- actc1b (137006149): actin, alpha cardiac muscle 1b [K12314]
- acte1 (137015190): beta-actin-like protein 2 [K12314]
- actc1a (137019011): actin, alpha cardiac muscle 1a [K12314]
- actc2 (137019361): actin, alpha, cardiac muscle 2 [K12314]
- acta1b (137020530): actin alpha 1, skeletal muscle b [K12314]
- acta1a (137032994): actin alpha 1, skeletal muscle a [K12314]
- mybpc1 (137024443): myosin-binding protein C, slow-type [K12557]
- mybpc2b (137013476): myosin-binding protein C, fast-type [K12558]
- mybpc2a (137017559): myosin-binding protein C, fast-type [K12558]
- sgcd (137012829): delta-sarcoglycan [K12563]
- sgcg (137005393): gamma-sarcoglycan [K12564]
- sgca (137008093): alpha-sarcoglycan [K12565]
- sgcb (137018895): beta-sarcoglycan [K12566]
- ttn.2 (137035729): (RefSeq) titin isoform X1 [K12567; EC 2.7.11.1]
- ttn.1 (137035731): (RefSeq) titin isoform X1 [K12567; EC 2.7.11.1]
- mybpc3 (137029818): myosin-binding protein C, cardiac-type [K12568]
- emd (137009245): emerin [K12569]
- lmna (137034256): lamin A/C [K12641]
- pkp2 (137023921): plakophilin 2 [K12642]
- zgc:163073 (137007441): myosin light chain 4 isoform X1 [K12750]
- myl4 (137010696): myosin light chain 4 [K12750]
- cmlc1 (137033721): cardiac myosin light chain-1 [K12750]
- myl7 (137026558): myosin regulatory light chain 7 [K12754]
- myl9a (137008899): myosin regulatory light polypeptide 9 [K12755]
- myl9b (137010684): myosin regulatory light polypeptide 9b [K12755]
- mylpfb (137007399): (RefSeq) myosin regulatory light chain 2, skeletal muscle [K12758]
- mylpfa (137017630): (RefSeq) myosin regulatory light chain 2, skeletal muscle [K12758]
- elna (137005457): elastin [K14211]
- fhl1a (137020760): four and a half LIM domains protein 1 [K14365]
- fhl1b (137029668): four and a half LIM domains protein 1 [K14365]
- fhl2b (137011672): four and a half LIM domains protein 2 [K14380]
- fhl2a (137036072): four and a half LIM domains protein 2 [K14380]
- sdc3 (137037786): syndecan 3 [K16337]
- sdc4 (137010953): syndecan 4 [K16338]
- 137007076: thrombospondin 1 [K16857]
- thbs1b (137019006): thrombospondin-1 isoform X1 [K16857]
- fbln1 (137015184): (RefSeq) fibulin-1 isoform X1 [K17307]
- fbln2 (137021514): (RefSeq) fibulin-2 isoform X1 [K17307]
- obscnb (137014157): obscurin-RhoGEF [K17531; EC 2.7.11.1]
- obscna (137027430): obscurin-RhoGEF [K17531; EC 2.7.11.1]
- 137013439: myosin heavy chain 6/7 [K17751]
- 137013441: myosin heavy chain 6/7 [K17751]
- 137013442: myosin heavy chain 6/7 [K17751]
- 137013443: myosin heavy chain 6/7 [K17751]
- 137013444: myosin heavy chain 6/7 [K17751]
- 137013661: myosin heavy chain 6/7 [K17751]
- 137013662: myosin heavy chain 6/7 [K17751]
- myh6 (137019266): myosin-6 [K17751]
- neb (137036475): (RefSeq) nebulin isoform X1 [K18267]
- syne1b (137006783): nesprin-1 [K19326]
- syne1a (137018963): nesprin-1 [K19326]
- sun1a (137007792): SUN domain-containing protein 1/2 [K19347]
- sun2 (137010973): SUN domain-containing protein 1/2 [K19347]
- sun1b (137017884): SUN domain-containing protein 1/2 [K19347]
- lbr (137019098): Delta14-sterol reductase (lamin-B receptor) [K19532; EC 1.3.1.70]
- col5a1 (137012021): collagen alpha-1(V) chain isoform X1 [K19721]
- ldb3b (137007690): PDZ and LIM domain protein 5/6/7 [K19867]
- ldb3a (137020501): PDZ and LIM domain protein 5/6/7 [K19867]
- pdlim7 (137022896): PDZ and LIM domain protein 5/6/7 [K19867]
- pdlim5b (137028481): PDZ and LIM domain protein 5/6/7 [K19867]
- pdlim5a (137033854): PDZ and LIM domain protein 5/6/7 [K19867]
- myot (137023913): myotilin [K19875]
- tcap (137017421): telethonin [K19879]
- zmp:0000000930 (137027971): telethonin [K19879]
- actn2b (137007182): (RefSeq) alpha-actinin-2b isoform X1 [K21073]
- 137008099: alpha-actinin-2-like isoform X1 [K21073]
- actn3a (137012453): (RefSeq) alpha-actinin-3a [K21073]
- actn3b (137029971): (RefSeq) alpha-actinin-3b [K21073]
- ankrd1a (137006739): ankyrin repeat domain-containing protein 1 [K21433]
- ankrd1b (137007525): ankyrin repeat domain-containing protein 1 [K21433]
- syne3 (137006721): nesprin-3 [K21761]
- mypn (137020318): myopalladin [K22028]
- lmod3 (137009631): leiomodin [K22030]
- lmod2a (137015084): leiomodin [K22030]
- lmod1b (137021083): leiomodin [K22030]
- lmod2b (137024175): leiomodin [K22030]
- sspn (137023310): sarcospan [K22194]
- fbn3 (137028066): fibrillin 2/3 [K23342]
- 137028415: fibrillin 2/3 [K23342]
- pdlim4 (137012401): PDZ and LIM domain protein 1/2/3/4 [K23353]
- pdlim3b (137020411): PDZ and LIM domain protein 1/2/3/4 [K23353]
- pdlim1 (137020571): PDZ and LIM domain protein 1/2/3/4 [K23353]
- pdlim2 (137027276): PDZ and LIM domain protein 1/2/3/4 [K23353]
- 137028289: PDZ and LIM domain protein 1/2/3/4 [K23353]
- pdlim3a (137032513): PDZ and LIM domain protein 1/2/3/4 [K23353]
- sptbn2 (137033578): spectrin beta, non-erythrocytic 2 [K23932]
- fmnl3 (137009213): formic-like protein [K23957]
- fmnl2b (137010882): formic-like protein [K23957]
- fmnl1b (137013499): formic-like protein [K23957]
- fmnl1a (137017745): formic-like protein [K23957]
- fmnl2a (137036511): formic-like protein [K23957]
- inf2 (137006676): inverted formin-2 [K23958]
- snta1 (137010855): alpha-syntrophin [K24063]
- sntb2 (137014682): beta-syntrophin [K24064]
- sntb1 (137031550): beta-syntrophin [K24064]
- 137030048: synaptopodin-2 [K24066]
- myh7bb (137009470): myosin-7 isoform X1 [K24220]
- 137010845: myosin heavy chain, fast skeletal muscle-like [K24220]
- 137028441: myosin heavy chain, fast skeletal muscle-like isoform X1 [K24220]
- 137028444: myosin heavy chain, fast skeletal muscle-like [K24220]
- 137028445: myosin heavy chain, fast skeletal muscle-like [K24220]
- 137035039: myosin heavy chain, fast skeletal muscle-like [K24220]
- 137035042: myosin heavy chain, fast skeletal muscle-like [K24220]
- 137035084: myosin heavy chain, fast skeletal muscle-like [K24220]
- fhl3a (137033701): four and a half LIM domains protein 3 [K24414]
- nrap (137007664): nebulin-related-anchoring protein [K24421]
- mybpha (137009552): myosin-binding protein H [K24494]
- mybphb (137011082): myosin-binding protein H [K24494]
- myom1a (137002535): myomesin [K24495]
- myom2b (137020733): myomesin [K24495]
- myom2a (137021636): myomesin [K24495]
- myom1b (137030032): myomesin [K24495]
- myom3 (137037532): myomesin [K24495]
- nebl (137003391): nebulette [K25865]
- 137013627: nebulette [K25865]
- dtna (137013446): dystrobrevin alpha [K26998]
- sgce (137037853): epsilon-sarcoglycan [K27061]
- 137032282: zeta-sarcoglycan [K27062]
- xirp1 (137002697): xin actin-binding repeat-containing protein [K27381]
- xirp2a (137011718): xin actin-binding repeat-containing protein [K27381]
- xirp2b (137035752): xin actin-binding repeat-containing protein [K27381]
- ckmb (137004446): creatine kinase M-type [K27382; EC 2.7.3.2]
- zgc:172076 (137027623): creatine kinase M-type [K27382; EC 2.7.3.2]
- ckma (137035121): creatine kinase M-type [K27382; EC 2.7.3.2]
- flnca (137015455): filamin-C [K27393]
- flncb (137024318): filamin-C [K27393]
- 137028438: transmembrane protein 43 [K27488]
